Thiamine diphosphate biosynthesis in Microbacterium caowuchunii

Class: Cofactor biosynthesis. Proteins placed by automatic annotation (unreviewed entries).

Sub-pathway: thiamine diphosphate from thiamine phosphate
Step 1 of 1: thiamine-phosphate kinase (EC 2.7.4.16). Genes: thiL (F6B40_04585, A0A5N0TNH4)
  thiamine phosphate + ATP = thiamine diphosphate + ADP [RHEA:15913]
